A KEGG organism pathway
Organism: Agrobacterium cucumeris (Prokaryotes > Bacteria > Alphaproteobacteria > Agrobacterium)
The steps and any description are KEGG's general ones. This genome's genes are matched to them by orthology.

[Reactions]
* Acetyl-CoA => Malonyl-CoA. ATP + Acetyl-CoA + HCO3- <=> ADP + Orthophosphate + Malonyl-CoA (R00742, EC 6.4.1.2). Catalysed by acetyl-CoA/propionyl-CoA/long-chain acyl-CoA carboxylase, biotin carboxylase, biotin carboxyl carrier protein: KZ699_19750.
* Malonyl-CoA + Acyl-carrier protein => Malonyl-[acyl-carrier protein]. Malonyl-CoA + Acyl-carrier protein <=> CoA + Malonyl-[acyl-carrier protein] (R01626, EC 2.3.1.39). Catalysed by [acyl-carrier-protein] S-malonyltransferase: fabD (KZ699_04100).
* Very-long-chain acyl-CoA => Very-long-chain alpha-carboxyacyl-CoA. ATP + Very-long-chain acyl-CoA + HCO3- <=> ADP + Orthophosphate + Very-long-chain alpha-carboxyacyl-CoA (R13256, EC 6.4.1.-). Catalysed by acetyl-CoA/propionyl-CoA/long-chain acyl-CoA carboxylase, biotin carboxylase, biotin carboxyl carrier protein: KZ699_19750.
* Apo-[acyl-carrier protein] => Acyl-carrier protein. CoA + Apo-[acyl-carrier protein] <=> Adenosine 3',5'-bisphosphate + Acyl-carrier protein (R01625, EC 2.7.8.7). Catalysed by holo-[acyl-carrier protein] synthase: acpS (KZ699_03800); enterobactin synthetase component D / holo-[acyl-carrier protein] synthase: KZ699_05925, KZ699_22070.

[Other genes on the map]
* KZ699_04110: acyl carrier protein [K02078]
* KZ699_15100: acyl carrier protein [K02078]

This pathway is Mycolic acid biosynthesis - Agrobacterium cucumeris.
KEGG pathway acuc00074
Class: Metabolism > Lipid metabolism
